TMEM267
Organism: Homo sapiens
Evidence: text mining, prediction, high-throughput screens or automatic expansion of pathway diagrams; not curated as such by hand
Identifier: Q0VDI3
Protein name: Transmembrane protein 267

Text-mined or predicted regulation:
Transcription factors without a cited paper, each regulates transcription of TMEM267: ATF4, POU2F1, PRDM1 [ReMap, DoRothEA confidence D]; CEBPA, E2F1, E2F4, EGR1, ESR1, ETS1, FOXA1, GATA3, HNF4A, MITF, SOX2, STAT1, TFAP2C, TP53 [PAZAR, DoRothEA confidence D]; CTCF [ARACNe-GTEx, PAZAR, DoRothEA confidence D]; TAF1 [ENCODE-proximal]